2-deoxy-D-ribose 1-phosphate degradation in Nomascus leucogenys

Class: Carbohydrate degradation. Proteins placed by automatic annotation (unreviewed entries).

Sub-pathway: D-glyceraldehyde 3-phosphate and acetaldehyde from 2-deoxy-alpha-D-ribose 1-phosphate
Step 2 of 2: deoxyribose-phosphate aldolase (EC 4.1.2.4). Genes: DERA (G1QW36)
  2-deoxy-D-ribose 5-phosphate = D-glyceraldehyde 3-phosphate + acetaldehyde [RHEA:12821]
